# alpha-Linolenic acid metabolism - Lodderomyces beijingensis
KEGG pathway lbg00592
Organism: Lodderomyces beijingensis (Eukaryotes > Fungi > Ascomycetes > Pichiomycetes)
Derived from the reference map by orthology, which does not show that the pathway is active here.
Class: Metabolism > Lipid metabolism

## Reactions
OPC8-CoA => trans-2-Enoyl-OPC8-CoA. OPC8-CoA + FAD <=> trans-2-Enoyl-OPC8-CoA + FADH2 (R07888, EC 1.3.3.6). Catalysed by acyl-CoA oxidase: POX1-3 (92208461), PXP2 (92208469).
3-Oxo-OPC8-CoA => OPC6-CoA. OPC6-CoA + Acetyl-CoA <=> CoA + 3-Oxo-OPC8-CoA (R07891, EC 2.3.1.16). Catalysed by acetyl-CoA acyltransferase 1: POT1 (92206265), FOX3 (92207434), POT1-2 (92209764).
OPC6-CoA => trans-2-Enoyl-OPC6-CoA. OPC6-CoA + FAD <=> trans-2-Enoyl-OPC6-CoA + FADH2 (R07892, EC 1.3.3.6). Catalysed by acyl-CoA oxidase: POX1-3, PXP2.
3-Oxo-OPC6-CoA => OPC4-CoA. OPC4-CoA + Acetyl-CoA <=> CoA + 3-Oxo-OPC6-CoA (R07895, EC 2.3.1.16). Catalysed by acetyl-CoA acyltransferase 1: POT1, FOX3, POT1-2.
OPC4-CoA => trans-2-Enoyl-OPC4-CoA. OPC4-CoA + FAD <=> trans-2-Enoyl-OPC4-CoA + FADH2 (R07896, EC 1.3.3.6). Catalysed by acyl-CoA oxidase: POX1-3, PXP2.
3-Oxo-OPC4-CoA => (+)-7-Isojasmonic acid CoA. (+)-7-Isojasmonic acid CoA + Acetyl-CoA <=> CoA + 3-Oxo-OPC4-CoA (R07899, EC 2.3.1.16). Catalysed by acetyl-CoA acyltransferase 1: POT1, FOX3, POT1-2.
Phosphatidylcholine => (9Z,12Z,15Z)-Octadecatrienoic acid. Phosphatidylcholine + H2O <=> 1-Acyl-sn-glycero-3-phosphocholine + (9Z,12Z,15Z)-Octadecatrienoic acid (R07859, EC 3.1.1.4). Catalysed by TAG lipase / steryl ester hydrolase / phospholipase A2 / LPA acyltransferase: LODBEIA_P21260 (92207322).
